Organism: Piscinibacter XHJ-5, genome GCF_029855045.1 (Betaproteobacteria); 33 of 33 orthologous groups of one pathway present.

- RplA, Ribosomal protein L1 (COG0081): P7V53_RS02160 (WP_280153833.1, 236 aa)
- RplB, Ribosomal protein L2 (COG0090): P7V53_RS02235 (WP_280153847.1, 274 aa)
- RplC, Ribosomal protein L3 (COG0087): P7V53_RS02220 (WP_280153844.1, 223 aa)
- RplD, Ribosomal protein L4 (COG0088): P7V53_RS02225 (WP_280153845.1, 206 aa)
- RplE, Ribosomal protein L5 (COG0094): P7V53_RS02285 (WP_280153857.1, 184 aa)
- RplF, Ribosomal protein L6P/L9E (COG0097): P7V53_RS02300 (WP_280153860.1, 177 aa)
- RplI, Ribosomal protein L9 (COG0359): P7V53_RS16280 (WP_280150440.1, 150 aa)
- RplJ, Ribosomal protein L10 (COG0244): P7V53_RS02165 (WP_280153834.1, 174 aa)
- RplK, Ribosomal protein L11 (COG0080): P7V53_RS02155 (WP_280153832.1, 143 aa)
- RplL, Ribosomal protein L7/L12 (COG0222): P7V53_RS02170 (WP_280153835.1, 125 aa)
- RplM, Ribosomal protein L13 (COG0102): P7V53_RS04330 (WP_280154250.1, 142 aa)
- RplN, Ribosomal protein L14 (COG0093): P7V53_RS02275 (WP_280153855.1, 122 aa)
- RplO, Ribosomal protein L15 (COG0200): P7V53_RS02320 (WP_280153864.1, 143 aa)
- RplP, Ribosomal protein L16/L10AE (COG0197): P7V53_RS02255 (WP_280153851.1, 138 aa)
- RplQ, Ribosomal protein L17 (COG0203): P7V53_RS02360 (WP_280153869.1, 132 aa)
- RplR, Ribosomal protein L18 (COG0256): P7V53_RS02305 (WP_280153861.1, 121 aa)
- RplS, Ribosomal protein L19 (COG0335): P7V53_RS26340 (WP_280152450.1, 117 aa)
- RplT, Ribosomal protein L20 (COG0292): P7V53_RS10070 (WP_280155349.1, 118 aa)
- RplU, Ribosomal protein L21 (COG0261): P7V53_RS28455 (WP_280156638.1, 103 aa)
- RplV, Ribosomal protein L22 (COG0091): P7V53_RS02245 (WP_280153849.1, 110 aa)
- RplW, Ribosomal protein L23 (COG0089): P7V53_RS02230 (WP_280153846.1, 103 aa)
- RplX, Ribosomal protein L24 (COG0198): P7V53_RS02280 (WP_280153856.1, 105 aa)
- RplY, Ribosomal protein L25 (general stress protein Ctc) (COG1825): P7V53_RS04885 (WP_280154356.1, 215 aa)
- RpmA, Ribosomal protein L27 (COG0211): P7V53_RS28450 (WP_280152851.1, 85 aa)
- RpmB, Ribosomal protein L28 (COG0227): P7V53_RS27040 (WP_280152583.1, 77 aa)
- RpmC, Ribosomal protein L29 (COG0255): P7V53_RS02260 (WP_280153852.1, 66 aa)
- RpmD, Ribosomal protein L30/L7E (COG1841): P7V53_RS02315 (WP_280153863.1, 60 aa)
- RpmE, Ribosomal protein L31 (COG0254): P7V53_RS16395 (WP_280156531.1, 86 aa)
- RpmF, Ribosomal protein L32 (COG0333): P7V53_RS06205 (WP_280154608.1, 60 aa)
- RpmG, Ribosomal protein L33 (COG0267): P7V53_RS27045 (WP_280152584.1, 55 aa)
- RpmH, Ribosomal protein L34 (COG0230): P7V53_RS31510 (WP_112191104.1, 44 aa)
- RpmI, Ribosomal protein L35 (COG0291): P7V53_RS10065 (WP_280155348.1, 67 aa)
- RpmJ, Ribosomal protein L36 (COG0257): P7V53_RS02335 (WP_009548427.1, 37 aa)

Pathway or system: Ribosome 50S subunit.
